Target: Nemp1
Organism: Mus musculus (translated from human by orthology)
Evidence: text mining, prediction, high-throughput screens or automatic expansion of pathway diagrams; not curated as such by hand
Identifier: Q6ZQE4
Protein name: Nuclear envelope integral membrane protein 1

Text-mined or predicted regulation:
Transcription factors without a cited paper, each regulates transcription of Nemp1: Bhlhe40 [HOCOMOCO, JASPAR, ReMap, DoRothEA confidence C]; Cebpz, E2f1, E2f6, Egr1, Irf2, Klf5, Maz, Mxi1, Myc, Smad5, Sp1, Tbp, Zfx, Znf740 [ReMap, DoRothEA confidence D]; Ctcf, Ets1, Mitf, Spi1, Tfap2c [PAZAR, DoRothEA confidence D]; Fos, Foxa1 [ENCODE-proximal, PAZAR, DoRothEA confidence D]; Hoxa9 [JASPAR, ReMap, DoRothEA confidence C]; Max [ENCODE-proximal]